Phosphatidylethanolamine biosynthesis in Streptomyces gilvosporeus

Class: Phospholipid metabolism. Proteins placed by automatic annotation (unreviewed entries).

Sub-pathway: phosphatidylethanolamine from CDP-diacylglycerol
Step 2 of 2: phosphatidylserine decarboxylase (EC 4.1.1.65). Genes: psd (B1H19_32445, A0A1V0TZ55)
  a 1,2-diacyl-sn-glycero-3-phospho-L-serine + H(+) = a 1,2-diacyl-sn-glycero-3-phosphoethanolamine + CO2 [RHEA:20828]
